Organism: Medicago truncatula
Source: MapMan bin assignment (PLAZA 5.0)

Genes assigned to this bin (3):
- Medtr3g075400
- Medtr4g007500
- Medtr4g104380

MapMan bin: Protein homeostasis > autophagy > phagophore expansion > ATG12-ATG5-ATG16 conjugation system > regulatory factor (ATG16)
Identifier: 19.3.3.3.3
Parent bin: Protein homeostasis > autophagy > phagophore expansion > ATG12-ATG5-ATG16 conjugation system
